Tetrahydrofolate interconversion in Legionella feeleii

Class: One-carbon metabolism. Proteins placed by automatic annotation (unreviewed entries).

Member: glycine hydroxymethyltransferase (EC 2.1.2.1). Genes: glyA (Lfee_0067, A0A0W0UAU4)
  (6R)-5,10-methylene-5,6,7,8-tetrahydrofolate + glycine + H2O = (6S)-5,6,7,8-tetrahydrofolate + L-serine [RHEA:15481]
Member: methylenetetrahydrofolate dehydrogenase (NADP(+)) (EC 1.5.1.5); methenyltetrahydrofolate cyclohydrolase (EC 3.5.4.9). Genes: folD (Lfee_3201, A0A0W0TIZ0)
  (6R)-5,10-methylene-5,6,7,8-tetrahydrofolate + NADP(+) = (6R)-5,10-methenyltetrahydrofolate + NADPH [RHEA:22812]
  (6R)-5,10-methenyltetrahydrofolate + H2O = (6R)-10-formyltetrahydrofolate + H(+) [RHEA:23700]
